Sec pathway in Staphylospora marina SCSIO 07575

Genome GCF_003856495.1 (Bacilli); 7 of 9 orthologous groups present.

- SecA, Preprotein translocase subunit SecA (COG0653): EG886_RS12410 (WP_124728432.1, 847 aa)
- SecE, Preprotein translocase subunit SecE (COG0690): EG886_RS00805 (WP_124726384.1, 74 aa)
- SecG, Protein translocase subunit SecG (COG1314): EG886_RS11925 (WP_124728343.1, 77 aa)
- SecY, Preprotein translocase subunit SecY (COG0201): EG886_RS00995 (WP_124726419.1, 432 aa)
- Srp, Signal recognition particle GTPase Srp/Ffh (COG0541): EG886_RS07865 (WP_124727621.1, 447 aa)
- FtsY, Signal recognition particle GTPase FtsY (COG0552): EG886_RS07875 (WP_124727623.1, 330 aa)
- YidC, Membrane protein insertase Oxa1/YidC/SpoIIIJ (COG0706): EG886_RS13260 (WP_124728796.1, 236 aa)
Not found in this genome: SecB (COG1952), Oxa1 (COG1422)
